Riboflavin biosynthesis in Chelonobacter oris

Class: Cofactor biosynthesis. Proteins placed by automatic annotation (unreviewed entries).

Sub-pathway: 2-hydroxy-3-oxobutyl phosphate from D-ribulose 5-phosphate
Step 1 of 1: 3,4-dihydroxy-2-butanone-4-phosphate synthase (EC 4.1.99.12). Genes: ribB (OA57_06425, A0A0A3AS23)
  D-ribulose 5-phosphate = (2S)-2-hydroxy-3-oxobutyl phosphate + formate + H(+) [RHEA:18457]

Sub-pathway: 5-amino-6-(D-ribitylamino)uracil from GTP
Step 1 of 4: GTP cyclohydrolase II (EC 3.5.4.25). Genes: ribA (OA57_09440, A0A0A3AKC1)
  GTP + 4 H2O = 2,5-diamino-6-hydroxy-4-(5-phosphoribosylamino)-pyrimidine + formate + 2 phosphate + 3 H(+) [RHEA:23704]
Step 2 of 4: diaminohydroxyphosphoribosylaminopyrimidine deaminase (EC 3.5.4.26); 5-amino-6-(5-phosphoribosylamino)uracil reductase (EC 1.1.1.193). Genes: ribD (OA57_02155, A0A0A3AVE7)
  2,5-diamino-6-hydroxy-4-(5-phosphoribosylamino)-pyrimidine + H2O + H(+) = 5-amino-6-(5-phospho-D-ribosylamino)uracil + NH4(+) [RHEA:21868]
  5-amino-6-(5-phospho-D-ribitylamino)uracil + NADP(+) = 5-amino-6-(5-phospho-D-ribosylamino)uracil + NADPH + H(+) [RHEA:17845]

Sub-pathway: riboflavin from 2-hydroxy-3-oxobutyl phosphate and 5-amino-6-(D-ribitylamino)uracil
Step 1 of 2: 6,7-dimethyl-8-ribityllumazine synthase (EC 2.5.1.78). Genes: ribH (OA57_02750, A0A0A3APC4)
  (2S)-2-hydroxy-3-oxobutyl phosphate + 5-amino-6-(D-ribitylamino)uracil = 6,7-dimethyl-8-(1-D-ribityl)lumazine + phosphate + 2 H2O + H(+) [RHEA:26152]
